# Protein homeostasis > ubiquitin-proteasome system > ubiquitin-fold protein conjugation > ubiquitin conjugation (ubiquitylation) > ubiquitin-ligase E3 activities > RING-domain E3 ligase activities > E3 ubiquitin ligase (SR1)

Organism: Marchantia polymorpha
Source: MapMan bin assignment (MapMan store resource 538)

Genes assigned to this bin (1):
- mapoly0106s0017

Identifier: 19.2.2.1.4.3.15
Parent bin: Protein homeostasis > ubiquitin-proteasome system > ubiquitin-fold protein conjugation > ubiquitin conjugation (ubiquitylation) > ubiquitin-ligase E3 activities > RING-domain E3 ligase activities
